D-alanine biosynthesis in Tepidimonas charontis

Class: Amino-acid biosynthesis. Proteins placed by automatic annotation (unreviewed entries).

Sub-pathway: D-alanine from L-alanine
Step 1 of 1: alanine racemase (EC 5.1.1.1). Genes: dadX (Tchar_02324, A0A554X5Z6)
  L-alanine = D-alanine [RHEA:20249]
